Cell cycle organisation > mitosis and meiosis > meiotic recombination > meiotic crossover > class II interference-insensitive crossover pathway > MUS81-independent pathway > crosslink repair helicase (HRQ1)
Brassica rapa, MapMan bin assignment (PLAZA 5.0)

Identifier: 13.3.5.5.2.2.3
Parent bin: Cell cycle organisation > mitosis and meiosis > meiotic recombination > meiotic crossover > class II interference-insensitive crossover pathway > MUS81-independent pathway

Genes assigned to this bin (1):
- BraA10t44905Z
